Gut microbiome atlas model msp_0759: Retinol metabolism
Organism: unclassified Clostridiales 5 (metagenomic species pangenome msp_0759)
3 reactions.
The model file names no subsystems; reactions are grouped by the subsystem or pathway that their identifiers have in BiGG, VMH, KEGG or MetaCyc, so a group may be only a fragment of its pathway.

1. Retinol:NAD+ oxidoreductase, EC 1.1.1.105, 1.1.1.1
   NADH + H+ + Retinal => NAD + Retinol  (cytosol)

2. retinol: NADP+ oxidoreductase, EC 1.1.1.-, 1.1.1.300
   NADPH + H+ + Retinal => NADP + Retinol  (cytosol)

3. rxn11894, EC 1.1.1.-
   NADP + 9-cis-Retinol <=> NADPH + H+ + 9-cis-Retinal  (cytosol)